Organism: Limimaricola soesokkakensis. Proteins placed by automatic annotation (unreviewed entries).

Sub-pathway: 5-aminolevulinate from glycine
Step 1 of 1: 5-aminolevulinate synthase (EC 2.3.1.37). Genes: CLV79_102273 (A0A1X6YXN8), CLV79_1185 (A0A1X7A348)
  succinyl-CoA + glycine + H(+) = 5-aminolevulinate + CO2 + CoA [RHEA:12921]

Sub-pathway: coproporphyrinogen-III from 5-aminolevulinate
Step 1 of 4: porphobilinogen synthase (EC 4.2.1.24). Genes: CLV79_10695 (A0A1X6ZGH1)
  2 5-aminolevulinate = porphobilinogen + 2 H2O + H(+) [RHEA:24064]
Step 2 of 4: hydroxymethylbilane synthase (EC 2.5.1.61). Genes: hemC (CLV79_104125, A0A1X6Z7I5)
  4 porphobilinogen + H2O = hydroxymethylbilane + 4 NH4(+) [RHEA:13185]
Step 4 of 4: uroporphyrinogen decarboxylase (EC 4.1.1.37). Genes: hemE (CLV79_104124, A0A1X6Z789)
  uroporphyrinogen III + 4 H(+) = coproporphyrinogen III + 4 CO2 [RHEA:19865]

Sub-pathway: protoporphyrin-IX from protoporphyrinogen-IX
Step 1 of 1. Genes: CLV79_101252 (A0A1X6YN33), CLV79_105105 (A0A1X6ZBT0)
  protoporphyrinogen IX + 3 A = protoporphyrin IX + 3 AH2 [RHEA:62000]

Pathway: protoporphyrin-IX biosynthesis (porphyrin-containing compound metabolism) in Limimaricola soesokkakensis.
